Organism: Mus musculus (translated from human by orthology)
Modification: phosphorylation
Evidence: text mining, prediction, high-throughput screens or automatic expansion of pathway diagrams; not curated as such by hand; the effect may be indirect

Proteins and sites reported downstream:
- Irf3: Ser379 [REACH; PMID 27548204]

Upstream protein: Irf7
Protein name: Interferon regulatory factor 7